Organism: Saccharum spontaneum
Source: MapMan bin assignment (PLAZA 5.0)

Genes assigned to this bin (6):
Sspon.02G0008220-3C, Sspon.03G0019540-2D, Sspon.02G0008220-1A, Sspon.03G0019540-1A, Sspon.02G0008220-2B, Sspon.02G0008220-4D

MapMan bin: Protein modification > targeting peptide maturation > endomembrane system > SPC endoplasmic signal peptidase complex > component SPCs3
Identifier: 18.11.1.1.4
Parent bin: Protein modification > targeting peptide maturation > endomembrane system > SPC endoplasmic signal peptidase complex
